MapMan bin: Protein modification > glycosylation > N-linked glycosylation > complex N-glycan maturation > alpha-1,4-fucosyltransferase
Species: Trifolium pratense
Database: MapMan bin assignment (PLAZA 5.0)
Identifier: 18.1.1.6.10
Parent bin: Protein modification > glycosylation > N-linked glycosylation > complex N-glycan maturation

Genes assigned to this bin (1):
- TPR.G15721
